Organism: Coniophora puteana RWD-64-598 SS2. Proteins placed by automatic annotation (unreviewed entries).

Sub-pathway: D-glucuronate from myo-inositol
Step 1 of 1: inositol oxygenase (EC 1.13.99.1). Genes: CONPUDRAFT_167244 (A0A5M3MGV4)
  myo-inositol + O2 = D-glucuronate + H2O + H(+) [RHEA:23696]

Pathway: myo-inositol degradation into D-glucuronate (polyol metabolism) in Coniophora puteana RWD-64-598 SS2.
